Pnn
Organism: Mus musculus (translated from human by orthology)
Identifier: Q3TUQ5

Regulation collected from pathway and interaction resources:
- Atm (Serine-protein kinase ATM) acts on Pnn [SPIKE; PMID 17525332]
- Pdpk1 (3-phosphoinositide-dependent protein kinase 1) acts on Pnn [PhosphoPoint, SPIKE; PMID 17145710]
- Binding partners, no direction known: Ctbp1 [HPRD, InnateDB; PMID 15542832]; Krt18 [HPRD, Lit-BM-17; PMID 10809736]; Krt19 [HPRD, Lit-BM-17; PMID 10809736]; Krt8 [HPRD, Lit-BM-17; PMID 10809736]; Nfkbil1 [HINT, InnateDB, SPIKE; PMID 17353931, 33961781, 17145710]; Pnisr [HPRD, Lit-BM-17; PMID 14578391]; Ppig [HINT, HPRD, Lit-BM-17; PMID 15358154, 33961781]; Prp4k [HINT, Lit-BM-17; PMID 12077342, 33961781, 35271311, 23602568]; Rnps1 [BioGRID, DIP, HINT, HPRD, IntAct, Lit-BM-17, SPIKE; PMID 14517304, 22388736, 14729963, 17353931, 33961781, 16713569]; Sap18b [HINT, IntAct; PMID 22388736, 33961781]; Snw1 [HINT, IntAct; PMID 18794151, 20467437, 30021884]; Srek1 [HINT, Lit-BM-17; PMID 14559993, 33961781, 26186194]; Srrm2 [HPRD, Lit-BM-17; PMID 14578391, 16159877]; Srsf4 [HINT, HPRD, Lit-BM-17; PMID 14578391, 33961781]; Ywhag [DOMINO, HINT, HPRD, IntAct, SPIKE; PMID 15324660, 17353931, 17145710]